Secondary metabolism > terpenoids > carotenoid biosynthesis > carotenes > carotenoid isomerase (CrtISO)
Cucumis sativus, MapMan bin assignment (MapMan store resource 536)

Identifier: 9.1.6.1.7
Parent bin: Secondary metabolism > terpenoids > carotenoid biosynthesis > carotenes

Genes assigned to this bin (1):
- csav3_3g038300
